MapMan bin: Carbohydrate metabolism > sucrose metabolism > degradation > fructose kinase
Species: Musa acuminata
Database: MapMan bin assignment (PLAZA 5.0)
Identifier: 3.1.4.4
Parent bin: Carbohydrate metabolism > sucrose metabolism > degradation

Genes assigned to this bin (10):
Ma02_g02410, Ma03_g22670, Ma04_g16060, Ma05_g05600, Ma06_g01570, Ma06_g13970, Ma06_g19740, Ma10_g16460, Ma11_g08450, Ma11_g17680
